A KEGG organism pathway
Organism: Perca flavescens (yellow perch) (Eukaryotes > Animals > Fishes > other Teleostei)
Derived from the reference map by orthology, which does not show that the pathway is active here.

[Genes]
eif2s1b (114573159): eukaryotic translation initiation factor 2 subunit 1 [K03237]
eif2s2 (114558743): eukaryotic translation initiation factor 2 subunit 2 [K03238]
eif2b1 (114570827): translation initiation factor eIF-2B subunit alpha [K03239]
eif2b5 (114565735): translation initiation factor eIF-2B subunit epsilon [K03240]
eif2b3 (114565837): translation initiation factor eIF-2B subunit gamma [K03241]
eif2s3 (114549455): translation initiation factor 2 subunit 3 [K03242]
eif2b4 (114572920): translation initiation factor eIF-2B subunit delta [K03680]
eif2b2 (114573344): translation initiation factor eIF-2B subunit beta [K03754]
hspa9 (114562842): stress-70 protein, mitochondrial [K04043]
hspd1 (114563702): 60 kDa heat shock protein, mitochondrial [K04077; EC 5.6.1.7]
hsp90aa1.2 (114572968): heat shock protein HSP 90-alpha [K04079]
hsp90aa1.1 (114572969): heat shock protein HSP 90-alpha 1 [K04079]
hsp90ab1 (114573523): heat shock protein HSP 90-beta [K04079]
atf4b (114570148): cyclic AMP-dependent transcription factor ATF-4-like [K04374]
atf4a (114573247): cyclic AMP-dependent transcription factor ATF-4-like [K04374]
ddit3 (114553920): DNA damage-inducible transcript 3 protein [K04452]
hdr (114556405): tumor necrosis factor receptor superfamily member 10A/B [K04722]
114571241: tumor necrosis factor receptor superfamily member 10A/B [K04722]
ppp1cb (114546620): serine/threonine-protein phosphatase PP1-beta catalytic subunit [K06269; EC 3.1.3.16]
ppp1cab (114547698): serine/threonine-protein phosphatase alpha-2 isoform-like [K06269; EC 3.1.3.16]
ppp1cc (114555082): serine/threonine-protein phosphatase PP1-gamma catalytic subunit [K06269; EC 3.1.3.16]
ppp1caa (114569623): serine/threonine-protein phosphatase alpha-2 isoform-like [K06269; EC 3.1.3.16]
114573024: serine/threonine-protein phosphatase PP1-beta catalytic subunit-like [K06269; EC 3.1.3.16]
114573966: serine/threonine-protein phosphatase PP1-beta catalytic subunit [K06269; EC 3.1.3.16]
mtor (114558188): serine/threonine-protein kinase mTOR isoform X1 [K07203; EC 2.7.11.1]
rptor (114547407): regulatory-associated protein of mTOR isoform X1 [K07204]
114546807: glutathione-specific gamma-glutamylcyclotransferase 1-like [K07232; EC 4.3.2.7]
114546808: glutathione-specific gamma-glutamylcyclotransferase 1-like [K07232; EC 4.3.2.7]
chac2 (114548256): glutathione-specific gamma-glutamylcyclotransferase 2 [K07232; EC 4.3.2.7]
chac1 (114573755): glutathione-specific gamma-glutamylcyclotransferase 1 [K07232; EC 4.3.2.7]
mlst8 (114547731): target of rapamycin complex subunit LST8 [K08266]
ddit4 (114548284): DNA-damage-inducible transcript 4 [K08270]
114572374: DNA-damage-inducible transcript 4 [K08270]
gabarapa (114545938): gamma-aminobutyric acid receptor-associated protein [K08341]
114553151: gamma-aminobutyric acid receptor-associated protein-like 2 [K08341]
zgc:92606 (114557540): gamma-aminobutyric acid receptor-associated protein-like 1 [K08341]
gabarapl2 (114560155): gamma-aminobutyric acid receptor-associated protein-like 2 isoform X1 [K08341]
lonp1 (114561737): lon protease homolog, mitochondrial isoform X1 [K08675; EC 3.4.21.53]
eif2ak3 (114547007): eukaryotic translation initiation factor 2-alpha kinase 3 [K08860; EC 2.7.11.1]
114553306: activating transcription factor 5 [K09044]
hspa5 (114570612): endoplasmic reticulum chaperone BiP [K09490; EC 5.6.1.10]
telo2 (114548163): telomere length regulation protein TEL2 homolog [K11137]
trnM(cat) (14048209): tRNA Met [K14230]
akt1s1 (114570346): proline-rich AKT1 substrate 1 [K16184]
eif2ak1 (114548279): eukaryotic translation initiation factor 2-alpha kinase 1 isoform X1 [K16194; EC 2.7.11.1]
114571671: interferon-induced, double-stranded RNA-activated protein kinase-like isoform X1 [K16195; EC 2.7.11.1]
eif2ak2 (114571672): interferon-induced, double-stranded RNA-activated protein kinase-like [K16195; EC 2.7.11.1]
114572139: interferon-induced, double-stranded RNA-activated protein kinase-like isoform X1 [K16195; EC 2.7.11.1]
eif2ak4 (114546442): eIF-2-alpha kinase GCN2 isoform X1 [K16196; EC 2.7.11.1]
ppp1r15b (114554338): protein phosphatase 1 regulatory subunit 15B-like [K17558]
114560767: protein phosphatase 1 regulatory subunit 15A-like [K17558]
trib3 (114553907): tribbles homolog 3 [K19518]
grb10b (114556977): growth factor receptor-bound protein 10-like isoform X1 [K20064]
114567948: growth factor receptor-bound protein 10-like isoform X1 [K20064]
114553749: DEP domain-containing mTOR-interacting protein-like [K20402]
deptor (114557061): DEP domain-containing mTOR-interacting protein isoform X1 [K20402]
tti1 (114559436): TELO2-interacting protein 1 homolog isoform X1 [K20403]
fgf21 (114548450): fibroblast growth factor 21-like [K22429]
chchd2 (114552597): coiled-coil-helix-coiled-coil-helix domain-containing protein 2 [K22758]
chchd10 (114570744): coiled-coil-helix-coiled-coil-helix domain-containing protein 10, mitochondrial [K22759]
oma1 (114562109): metalloendopeptidase OMA1, mitochondrial [K23010; EC 3.4.24.-]

Name of this pathway: Integrated stress response (ISR) signaling pathway - Perca flavescens (yellow perch)
KEGG pathway pflv04156
Class: Cellular Processes > Cell growth and death
